Streptomycin biosynthesis - Blastomonas sp. RAC04
KEGG pathway blas00521
Organism: Blastomonas sp. RAC04 (Prokaryotes > Bacteria > Alphaproteobacteria > Blastomonas)
Genes are placed on KEGG's reference pathway by orthology. The organism may not use every step.
Class: Metabolism > Biosynthesis of other secondary metabolites

[dTDP-L-Rha biosynthesis, Glc-1P => dTDP-L-Rha (module M00793, complete in this genome)]
1. D-Glucose 1-phosphate => dTDP-glucose. dTTP + D-Glucose 1-phosphate <=> Diphosphate + dTDP-glucose (R02328, EC 2.7.7.24). Catalysed by glucose-1-phosphate thymidylyltransferase: rfbA (BSY18_3059).
2. dTDP-glucose => dTDP-4-oxo-6-deoxy-D-glucose. dTDP-glucose <=> dTDP-4-oxo-6-deoxy-D-glucose + H2O (R06513, EC 4.2.1.46). Catalysed by dTDP-glucose 4,6-dehydratase: rfbB (BSY18_3062).
3. dTDP-4-oxo-6-deoxy-D-glucose <=> dTDP-4-dehydro-beta-L-rhamnose (R06514, EC 5.1.3.13). Catalysed by dTDP-4-dehydrorhamnose 3,5-epimerase: rfbC (BSY18_3060).
4. dTDP-4-dehydro-beta-L-rhamnose => dTDP-L-rhamnose. dTDP-L-rhamnose + NADP+ <=> dTDP-4-dehydro-beta-L-rhamnose + NADPH + H+ (R02777, EC 1.1.1.133). Catalysed by dTDP-4-dehydrorhamnose reductase: rfbD (BSY18_3061).

[Further reactions]
  1D-myo-Inositol 3-phosphate => myo-Inositol. 1D-myo-Inositol 3-phosphate + H2O <=> myo-Inositol + Orthophosphate (R01187, EC 3.1.3.25). Catalysed by myo-inositol-1(or 4)-monophosphatase: BSY18_2286, BSY18_861.
  D-Glucose => D-Glucose 6-phosphate. ATP + D-Glucose <=> ADP + D-Glucose 6-phosphate (R00299, EC 2.7.1.2). Catalysed by glucokinase: glk (BSY18_2082).

[Modules complete in this genome]
  dTDP-L-Rha biosynthesis, Glc-1P => dTDP-L-Rha (M00793)
